MapMan bin: Secondary metabolism > terpenoids > carotenoid biosynthesis > carotenes > phytoene synthase (PSY)
Species: Davidia involucrata
Database: MapMan bin assignment (PLAZA 5.0)
Identifier: 9.1.6.1.1
Parent bin: Secondary metabolism > terpenoids > carotenoid biosynthesis > carotenes

Genes assigned to this bin (3):
- Dinv28248
- Dinv13437
- Dinv19083
